A KEGG organism pathway
Organism: Paracoccus sp. Arc7-R13 (Prokaryotes > Bacteria > Alphaproteobacteria > Paracoccus)
Derived from the reference map by orthology, which does not show that the pathway is active here.

Reaction sequence 1 (genes listed for only part of it)
1. D-Erythrose 4-phosphate <=> 4-Phospho-D-erythronate. Reaction R01825. No gene is listed for this step.
2. 4-Phospho-D-erythronate <=> 2-Oxo-3-hydroxy-4-phosphobutanoate. Reaction R04210. No gene is listed for this step.
3. 2-Oxo-3-hydroxy-4-phosphobutanoate <=> O-Phospho-4-hydroxy-L-threonine. O-Phospho-4-hydroxy-L-threonine + 2-Oxoglutarate <=> 2-Oxo-3-hydroxy-4-phosphobutanoate + L-Glutamate (R05085, EC 2.6.1.52). Catalysed by phosphoserine aminotransferase: EOJ32_01360.
4. O-Phospho-4-hydroxy-L-threonine => 2-Amino-3-oxo-4-phosphonooxybutyrate. O-Phospho-4-hydroxy-L-threonine + NAD+ <=> 2-Amino-3-oxo-4-phosphonooxybutyrate + NADH + H+ (R05681, EC 1.1.1.262). Catalysed by 4-hydroxythreonine-4-phosphate dehydrogenase: EOJ32_04285, pdxA (EOJ32_04870).
5. 2-Amino-3-oxo-4-phosphonooxybutyrate => 3-Amino-2-oxopropyl phosphate. 2-Amino-3-oxo-4-phosphonooxybutyrate <=> 3-Amino-2-oxopropyl phosphate + CO2 (R07406, EC 1.1.1.262). Catalysed by 4-hydroxythreonine-4-phosphate dehydrogenase: EOJ32_04285, pdxA.
6. 3-Amino-2-oxopropyl phosphate => Pyridoxine phosphate. 3-Amino-2-oxopropyl phosphate + 1-Deoxy-D-xylulose 5-phosphate <=> Pyridoxine phosphate + Orthophosphate + 2 H2O (R05838, EC 2.6.99.2). Catalysed by pyridoxine 5-phosphate synthase: EOJ32_04055.
7. Pyridoxine phosphate => Pyridoxal phosphate. Pyridoxine phosphate + Oxygen <=> Hydrogen peroxide + Pyridoxal phosphate (R00278, EC 1.4.3.5). Catalysed by pyridoxamine 5'-phosphate oxidase: EOJ32_06350, pdxH (EOJ32_09515), EOJ32_16795.

Further reactions
O-Phospho-4-hydroxy-L-threonine => 4-Hydroxy-L-threonine. O-Phospho-4-hydroxy-L-threonine + H2O <=> 4-Hydroxy-L-threonine + Orthophosphate (R05086, EC 4.2.3.1). Catalysed by threonine synthase: EOJ32_14985.
Pyridoxine <=> Pyridoxal. Pyridoxine + Oxygen <=> Pyridoxal + Hydrogen peroxide (R01711, EC 1.4.3.5). Catalysed by pyridoxamine 5'-phosphate oxidase: EOJ32_06350, pdxH, EOJ32_16795.
Pyridoxamine phosphate => Pyridoxal phosphate. Pyridoxamine phosphate + H2O + Oxygen <=> Pyridoxal phosphate + Ammonia + Hydrogen peroxide (R00277, EC 1.4.3.5). Catalysed by pyridoxamine 5'-phosphate oxidase: EOJ32_06350, pdxH, EOJ32_16795.
Pyridoxamine <=> Pyridoxal. Pyridoxamine + H2O + Oxygen <=> Pyridoxal + Ammonia + Hydrogen peroxide (R01710, EC 1.4.3.5). Catalysed by pyridoxamine 5'-phosphate oxidase: EOJ32_06350, pdxH, EOJ32_16795.

This pathway is Vitamin B6 metabolism - Paracoccus sp. Arc7-R13.
KEGG pathway parr00750
Class: Metabolism > Metabolism of cofactors and vitamins
